MapMan bin: RNA biosynthesis > transcriptional regulation > transcriptional repression > LEUNIG-SEUSS repressor complex > adapter component SEU/SLK
Species: Medicago truncatula
Database: MapMan bin assignment (PLAZA 5.0)
Identifier: 15.5.51.6.2
Parent bin: RNA biosynthesis > transcriptional regulation > transcriptional repression > LEUNIG-SEUSS repressor complex

Genes assigned to this bin (2):
- Medtr1g029400
- Medtr3g089075
